Thymidylate biosynthesis in Jiangella alkaliphila DSM 45079

Genome GCF_900105925.1 (Actinomycetota); 4 of 7 orthologous groups present.

- Dcd, dCTP deaminase (COG0717; EC 3.5.4.13): BLV05_RS07000 (WP_046767807.1, 194 aa)
  dCTP + H2O + H(+) = dUTP + NH4(+)
- Dut, dUTP pyrophosphatase (dUTPase) (COG0756; EC 3.6.1.23): BLV05_RS23175 (WP_046770082.1, 161 aa)
  dUTP + H2O = dUMP + diphosphate + H(+)
- ThyX, Thymidylate synthase, FAD-dependent (COG1351; EC 2.1.1.148): BLV05_RS21565 (WP_046770391.1, 261 aa)
  dUMP + (6R)-5,10-methylene-5,6,7,8-tetrahydrofolate + NADPH + H(+) = dTMP + (6S)-5,6,7,8-tetrahydrofolate + NADP(+)
- Tmk, Thymidylate kinase (COG0125; EC 2.7.4.9): BLV05_RS06700 (WP_046766844.1, 208 aa)
  dTMP + ATP = dTDP + ADP
Not found in this genome: NrdD (COG1328), Dut2 (COG4508), ThyA (COG0207)
